Polypeptide chain elongation in Micromonospora mirobrigensis

Class: Protein biosynthesis. Proteins placed by automatic annotation (unreviewed entries).

Other members. Genes: efp (GA0070564_105429, A0A1C4ZGA9)
